Urea cycle in Rhynchosporium agropyri

Class: Nitrogen metabolism. Proteins placed by automatic annotation (unreviewed entries).

Sub-pathway: L-ornithine and urea from L-arginine
Step 1 of 1: arginase (EC 3.5.3.1). Genes: RAG0_01226 (A0A1E1K0P2)
  L-arginine + H2O = urea + L-ornithine [RHEA:20569]
